Naphthalene degradation - Mycobacterium ostraviense
KEGG pathway mot00626
Organism: Mycobacterium ostraviense (Prokaryotes > Bacteria > Actinomycetota > Mycobacterium)
Derived from the reference map by orthology, which does not show that the pathway is active here.
Only part of this genome's gene assignments is listed here.
Class: Metabolism > Xenobiotics biodegradation and metabolism

Reactions:
* 1-Hydroxymethylnaphthalene => 1-Naphthaldehyde. 1-Hydroxymethylnaphthalene + NAD+ <=> 1-Naphthaldehyde + NADH + H+ (R06917, EC 1.1.1.1). Catalysed by S-(hydroxymethyl)glutathione dehydrogenase / alcohol dehydrogenase: LTS72_00490, LTS72_08120, LTS72_22105; acetaldehyde dehydrogenase / alcohol dehydrogenase: adhE (LTS72_17155); alcohol dehydrogenase, propanol-preferring: LTS72_10545.
* (2-Naphthyl)methanol => 2-Naphthaldehyde. (2-Naphthyl)methanol + NAD+ <=> 2-Naphthaldehyde + NADH + H+ (R06927, EC 1.1.1.1). Catalysed by S-(hydroxymethyl)glutathione dehydrogenase / alcohol dehydrogenase: LTS72_00490, LTS72_08120, LTS72_22105; acetaldehyde dehydrogenase / alcohol dehydrogenase: adhE; alcohol dehydrogenase, propanol-preferring: LTS72_10545.
